One subsystem of AGORA2 Bacteroides luti DSM 26991, a genome-scale metabolic model of Bacteroides luti DSM 26991, version 2.01: 14 reactions and 11 genes.

reaction | equation | compartment | EC | gene rule | PMID
L-aspartate oxidase | L-aspartate + H2O + O2 → Hydrogen peroxide + Ammonium + Oxaloacetate | cytosol | 1.4.3.16 | BUC21_RS06340 | -
L-aspartate oxidase | L-aspartate + Fumarate → H+ + Iminoaspartate + Succinate | cytosol | 1.4.3.16 | - | -
quinolinate synthase | Dihydroxyacetone phosphate + Iminoaspartate → 2 H2O + phosphate + quinolinate(2-) | cytosol | 4.1.99.- | BUC21_RS06410 | -
Nicotinate-Nucleotide Diphosphorylase (Carboxylating) | 2 H+ + 5-Phospho-alpha-D-ribose 1-diphosphate + quinolinate(2-) → CO2 + Nicotinate D-ribonucleotide + Diphosphate | cytosol | 2.4.2.19 | BUC21_RS16010 | -
Nicotinate-Nucleotide Adenylyltransferase | ATP + H+ + Nicotinate D-ribonucleotide → Deamino-NAD+ + Diphosphate | cytosol | 2.7.7.1, 2.7.7.18 | BUC21_RS09860 | -
NAD synthase (nh3) | ATP + Deamino-NAD+ + Ammonium → AMP + H+ + NAD+ + Diphosphate | cytosol | 6.3.1.5, 6.3.5.1 | BUC21_RS02500 | -
NAD Synthase (Glutamine-Hydrolysing) | ATP + Deamino-NAD+ + L-glutamine + H2O → AMP + L-glutamate + H+ + NAD+ + Diphosphate | cytosol | 6.3.5.1 | BUC21_RS02500 | -
Nicotinate-nucleotide dimethylbenzimidazole phosphoribosyltransferase | 5,6-Dimethylbenzimidazole + Nicotinate D-ribonucleotide → N1-(5-Phospho-alpha-D-ribosyl)-5,6-dimethylbenzimidazole + H+ + Nicotinate | cytosol | 2.4.2.21 | - | -
nucleotide phosphatase | H+ + Nicotinate + alpha-D-Ribose 1-phosphate ⇌ Nicotinate D-ribonucleoside + phosphate | cytosol | 2.4.2.1 | BUC21_RS04870 or BUC21_RS14300 | -
Nicotinate D-Ribonucleotide Phosphohydrolase | H2O + Nicotinate D-ribonucleotide → Nicotinate D-ribonucleoside + phosphate | cytosol | 3.1.3.-, 3.1.3.5 | BUC21_RS14380 or BUC21_RS14375 or BUC21_RS02860 | -
L-aspartate oxidase | L-aspartate + O2 → Hydrogen peroxide + H+ + Iminoaspartate | cytosol | 1.4.3.16 | BUC21_RS06340 | -
NAD Kinase | ATP + NAD+ → ADP + H+ + NADP+ | cytosol | 2.7.1.23 | BUC21_RS13720 | -
NAD kinase (dTTP) | dTTP + NAD+ → dTDP + H+ + NADP+ | cytosol | 2.7.1.23 | BUC21_RS13720 | -
Purine-Nucleoside Phosphorylase | phosphate + N-Ribosylnicotinamide ⇌ H+ + Nicotinamide + alpha-D-Ribose 1-phosphate | cytosol | 2.4.2.-, 2.4.2.1 | BUC21_RS14300 or BUC21_RS04870 | -

Subsystem: NAD metabolism